Pyridoxal 5'-phosphate biosynthesis in Deinococcus deserti VCD115

Class: Cofactor biosynthesis. Proteins placed by automatic annotation (unreviewed entries).

Member: pyridoxal 5'-phosphate synthase (glutamine hydrolyzing) (EC 4.3.3.6). Genes: pdxS (Deide_11610, C1CV50)
  aldehydo-D-ribose 5-phosphate + D-glyceraldehyde 3-phosphate + L-glutamine = pyridoxal 5'-phosphate + L-glutamate + phosphate + 3 H2O + H(+) [RHEA:31507]
Member: pyridoxal 5'-phosphate synthase (glutamine hydrolyzing) (EC 4.3.3.6); glutaminase (EC 3.5.1.2). Genes: pdxT (Deide_11600, C1CV49)
  aldehydo-D-ribose 5-phosphate + D-glyceraldehyde 3-phosphate + L-glutamine = pyridoxal 5'-phosphate + L-glutamate + phosphate + 3 H2O + H(+) [RHEA:31507]
  L-glutamine + H2O = L-glutamate + NH4(+) [RHEA:15889]
